Organism: Affinibrenneria salicis. Proteins placed by automatic annotation (unreviewed entries).

Member: glycerol-3-phosphate dehydrogenase [NAD(P)(+)] (EC 1.1.1.94); glycerol-3-phosphate dehydrogenase (NAD(+)) (EC 1.1.1.8). Genes: gpsA (FJU30_18805, A0A5J5FVM9)
  sn-glycerol 3-phosphate + NAD(+) = dihydroxyacetone phosphate + NADH + H(+) [RHEA:11092]
  sn-glycerol 3-phosphate + NADP(+) = dihydroxyacetone phosphate + NADPH + H(+) [RHEA:11096]

Pathway: glycerophospholipid metabolism (membrane lipid metabolism) in Affinibrenneria salicis.
